Organism: Paracidovorax avenae ATCC 19860. Proteins placed by automatic annotation (unreviewed entries).

Sub-pathway: heme O from protoheme
Step 1 of 1: heme o synthase (EC 2.5.1.141). Genes: ctaB (Acav_3793, F0Q1P2)
  heme b + (2E,6E)-farnesyl diphosphate + H2O = Fe(II)-heme o + diphosphate [RHEA:28070]

Pathway: heme O biosynthesis (porphyrin-containing compound metabolism) in Paracidovorax avenae ATCC 19860.
